1-deoxy-D-xylulose 5-phosphate biosynthesis in Leptospira bandrabouensis

Class: Metabolic intermediate biosynthesis. Proteins placed by automatic annotation (unreviewed entries).

Sub-pathway: 1-deoxy-D-xylulose 5-phosphate from D-glyceraldehyde 3-phosphate and pyruvate
Step 1 of 1: 1-deoxy-D-xylulose-5-phosphate synthase (EC 2.2.1.7). Genes: dxs (EHR08_08415, A0A6H3P267)
  D-glyceraldehyde 3-phosphate + pyruvate + H(+) = 1-deoxy-D-xylulose 5-phosphate + CO2 [RHEA:12605]
